S-adenosylmethioninamine biosynthesis in Aspergillus calidoustus

Class: Amine and polyamine biosynthesis. Proteins placed by automatic annotation (unreviewed entries).

Other members. Genes: ASPCAL02659 (A0A0U5GL59)
